L-glutamine biosynthesis III in Ascophyllum nodosum
Subsystem of 16bestgem Ascophyllum nodosum MALE, a genome-scale metabolic model of Ascophyllum nodosum. It holds 6 reactions and 14 genes.

reaction | equation | compartment | EC | gene rule | PMID
ISOCITDEH-RXN: IDH (ambiguous) | D-threo-isocitrate + NADP+ <=> 2-oxoglutarate + CO2 + NADPH | cytosol | - | A_nodosum_M_contig2161_11_1 | -
GLUTAMATE-SYNTHASE-FERREDOXIN-RXN: L-glutamate:ferredoxin oxidoreductase (transaminating) | 2-oxoglutarate + L-glutamine + 2 a reduced ferredoxin [iron-sulfur] cluster + 2 H+ => 2 L-glutamate + 2 an oxidized ferredoxin [iron-sulfur] cluster | cytosol | - | (A_nodosum_M_contig6_114_3) or (A_nodosum_M_contig125_47_1) or (A_nodosum_M_contig742_14_1) or (A_nodosum_M_contig594_37_2) | -
ISOCITRATE-DEHYDROGENASE-NAD+-RXN: Beta-ketoglutaric-isocitric carboxylase | D-threo-isocitrate + NAD+ => 2-oxoglutarate + CO2 + NADH | cytosol | - | (A_nodosum_M_contig81_49_1) or (A_nodosum_M_contig356_4_1) | -
PYRUVATEORTHOPHOSPHATE-DIKINASE-RXN: ATP:pyruvate,orthophosphate phosphotransferase | pyruvate + phosphate + ATP <=> H+ + phosphoenolpyruvate + AMP + diphosphate | cytosol | - | (A_nodosum_M_contig8407_2_2 and A_nodosum_M_contig3052_5_1) or (A_nodosum_M_contig389_24_1 and A_nodosum_M_contig8407_2_2 and A_nodosum_M_contig3052_5_1) or (A_nodosum_M_contig389_24_1) | -
PEPCARBOX-RXN: phosphoenolpyruvate carboxylase | phosphoenolpyruvate + hydrogencarbonate => phosphate + oxaloacetate | cytosol | - | (A_nodosum_M_contig341_14_2) or (A_nodosum_M_contig2944_1_2) | -
CITSYN-RXN: Citrate oxaloacetate-lyase ((pro-3S)-CH2COO- -> acetyl-CoA) | acetyl-CoA + H2O + oxaloacetate => citrate + CoA + H+ | cytosol | - | (A_nodosum_M_contig1368_13_1) or (A_nodosum_M_contig828_2_2) | -